Gut microbiome atlas model msp_0355: Amino sugar and nucleotide sugar metabolism
Organism: unclassified Bacteroides (metagenomic species pangenome msp_0355)
14 reactions.
The model file names no subsystems; reactions are grouped by the subsystem or pathway that their identifiers have in BiGG, VMH, KEGG or MetaCyc, so a group may be only a fragment of its pathway.

- H2O + Chitobiose → 2 N-Acetyl-D-glucosamine in the cytosol. Hexosaminidase (EC 3.2.1.52), no gene assigned.
- CTP + Neu5Ac → PPi + CMP-N-acetylneuraminate in the cytosol. CTP:N-acylneuraminate cytidylyltransferase (EC 2.7.7.43), no gene assigned.
- H2O + N-Acetyl-D-glucosamine 6-phosphate → Acetate + D-Glucosamine phosphate in the cytosol. N-Acetyl-D-glucosamine-6-phosphate amidohydrolase (EC 3.5.1.25), no gene assigned.
- H2O + D-Glucosamine phosphate ⇌ NH3 + D-fructose-6-phosphate in the cytosol. D-Glucosamine-6-phosphate ketol-isomerase(deaminating) (EC 3.5.99.6), no gene assigned.
- D-Glucosamine1-phosphate ⇌ D-Glucosamine phosphate in the cytosol. D-Glucosamine 1-phosphate 1,6-phosphomutase (EC 5.4.2.10, 5.4.2.2), no gene assigned.
- N-Acetyl-D-glucosamine 6-phosphate ⇌ N-Acetylmannosamine 6-phosphate in the cytosol. N-Acetyl-D-glucosamine 6-phosphate 2-epimerase (EC 5.1.3.9), no gene assigned.
- CTP + NeuNGc → PPi + CMP-NeuNGc in the cytosol. CTP:N-acylneuraminate cytidylyltransferase (EC 2.7.7.43), no gene assigned.
- Acetyl-CoA + D-Glucosamine1-phosphate → CoA + H+ + N-Acetyl-D-glucosamine1-phosphate in the cytosol. Acetyl-CoA:D-glucosamine-1-phosphate N-acetyltransferase (EC 2.3.1.157, 2.3.1.4), no gene assigned.
- UTP + N-Acetyl-D-glucosamine1-phosphate ⇌ PPi + UDP-N-acetylglucosamine in the cytosol. UTP:N-acetyl-alpha-D-glucosamine-1-phosphate uridylyltransferase (EC 2.7.7.23), no gene assigned.
- UDP-N-acetylglucosamine + Phosphoenolpyruvate ⇌ Phosphate + H+ + UDP-N-acetylglucosamine enolpyruvate in the cytosol. Phosphoenolpyruvate:UDP-N-acetyl-D-glucosamine (EC 2.5.1.7), no gene assigned.
- NADH + H+ + UDP-N-acetylglucosamine enolpyruvate → NAD + UDP-MurNAc in the cytosol. UDP-N-acetylmuramate:NADP+ oxidoreductase (EC 1.1.1.158), no gene assigned.
- NADPH + H+ + UDP-N-acetylglucosamine enolpyruvate → NADP + UDP-MurNAc in the cytosol. UDP-N-acetylmuramate:NADP+ oxidoreductase (EC 1.1.1.158), no gene assigned.
- Undecaprenylphosphate + UDP-L-Ara4FN ⇌ UDP + Undecaprenyl phosphate alpha-L-Ara4FN in the cytosol. rxn07476 (EC 2.7.8.-), no gene assigned.
- N-Acetylmuramate + Protein N-pros-phosphohistidine ⇌ Protein histidine + MurNAc 6-phosphate in the cytosol. Protein-N(pai)-phosphohistidine:sugar N(pai)-phosphotransferase (EC 2.7.1.69), no gene assigned.